L-proline biosynthesis in Vibrio sagamiensis NBRC 104589

Class: Amino-acid biosynthesis. Proteins placed by automatic annotation (unreviewed entries).

Sub-pathway: L-glutamate 5-semialdehyde from L-glutamate
Step 1 of 2: glutamate 5-kinase (EC 2.7.2.11). Genes: proB (VSA01S_17380, A0A511QEL4)
  L-glutamate + ATP = L-glutamyl 5-phosphate + ADP [RHEA:14877]
Step 2 of 2: glutamate-5-semialdehyde dehydrogenase (EC 1.2.1.41). Genes: proA (VSA01S_17370, A0A511QE99)
  L-glutamate 5-semialdehyde + phosphate + NADP(+) = L-glutamyl 5-phosphate + NADPH + H(+) [RHEA:19541]

Sub-pathway: L-proline from L-glutamate 5-semialdehyde
Step 1 of 1: pyrroline-5-carboxylate reductase (EC 1.5.1.2). Genes: proC (VSA01S_34910, A0A511QJC2)
  L-proline + NAD(+) = (S)-1-pyrroline-5-carboxylate + NADH + 2 H(+) [RHEA:14105]
  L-proline + NADP(+) = (S)-1-pyrroline-5-carboxylate + NADPH + 2 H(+) [RHEA:14109]
